# DNA damage response > nucleotide excision repair (NER) > multi-functional TFIIh complex > core module > subunit TFB1

Organism: Dioscorea dumetorum
Source: MapMan bin assignment (PLAZA 5.0)

Genes assigned to this bin (2):
- DDU170G0003
- DDU430G0063

Identifier: 14.6.3.2.4
Parent bin: DNA damage response > nucleotide excision repair (NER) > multi-functional TFIIh complex > core module
